Luteolibacter luteus G-1-1-1

Carbohydrate-active enzymes of this genome, by CAZy family (locus or protein name [GenBank protein]).
Taxonomy ID: 2728835
Lineage: cellular organisms; Bacteria; Pseudomonadati; PVC group; Verrucomicrobiota; Verrucomicrobiia; Verrucomicrobiales; Verrucomicrobiaceae; Luteolibacter
Glycoside Hydrolases (GH) in 94 proteins; GlycosylTransferases (GT) in 65 proteins; Polysaccharide Lyases (PL) in 7 proteins; Carbohydrate Esterases (CE) in 14 proteins; Carbohydrate-Binding Modules (CBM) in 59 proteins

GH1
  HHL09_13465 (fragment) [QJE96747.1]
GH2
  HHL09_15315 [QJE97097.1]
  HHL09_20705 [QJE98102.1]
GH2+CBM32+CBM32
  HHL09_23130 [QJE98550.1]
GH3
  HHL09_19270 (NagZ) [QJE97833.1]
GH5
  HHL09_20710 [QJE98103.1]
  HHL09_06295 [QJE95406.1]
GH13
  HHL09_22050 [QJE98351.1]
  HHL09_24480 [QJE98800.1]
GH13+CBM20
  HHL09_04945 [QJE95145.1]
GH16
  HHL09_11860 [QJE99254.1]
  HHL09_02705 [QJE94734.1]
  HHL09_10835 [QJE96257.1]
GH18
  HHL09_23415 [QJE98605.1]
GH20+CBM32
  HHL09_11160 [QJE96319.1]
GH20+CBM94
  HHL09_17805 [QJE97558.1]
GH24
  HHL09_05395 [QJE95231.1]
  HHL09_00020 [QJE94233.1]
  HHL09_09335 [QJE95975.1]
GH29
  HHL09_04570 [QJE95076.1]
GH30
  HHL09_16095 [QJE97245.1]
GH31
  HHL09_05160 [QJE95187.1]
GH33
  HHL09_14790 [QJE96999.1]
  HHL09_03730 [QJE94923.1]
  HHL09_04850 [QJE95126.1]
GH35
  HHL09_07955 [QJE95721.1]
GH35+CBM32
  HHL09_24365 [QJE98780.1]
GH36
  HHL09_13905 [QJE96831.1]
  HHL09_07915 [QJE95713.1]
GH39
  HHL09_09580 [QJE96023.1]
  HHL09_21660 [QJE98276.1]
GH43
  HHL09_12215 [QJE96512.1]
  HHL09_03985 [QJE94973.1]
  HHL09_19840 [QJE97941.1]
  HHL09_17410 [QJE99305.1]
  HHL09_11640 [QJE96406.1]
  HHL09_02545 [QJE99176.1]
  HHL09_02670 [QJE94727.1]
  HHL09_08955 [QJE95903.1]
GH43+CBM35
  HHL09_12510 [QJE96570.1]
GH43+CBM66
  HHL09_16180 [QJE97261.1]
GH43+CBM91
  HHL09_25405 [QJE98973.1]
GH57
  HHL09_05170 [QJE95189.1]
GH76
  HHL09_14070 [QJE96863.1]
  HHL09_17665 [QJE97533.1]
  HHL09_04255 [QJE95016.1]
  HHL09_23435 [QJE98609.1]
GH76+CBM13
  HHL09_00755 [QJE94373.1]
GH77
  HHL09_25945 [QJE99074.1]
  HHL09_04725 [QJE95105.1]
GH78
  HHL09_22975 [QJE98527.1]
GH87
  HHL09_02050 [QJE94613.1]
GH92
  HHL09_12660 [QJE96599.1]
GH94
  HHL09_07800 [QJE99217.1]
GH95
  HHL09_19095 [QJE97798.1]
  HHL09_16615 [QJE97341.1]
GH97
  HHL09_07155 [QJE95572.1]
GH106
  HHL09_23150 [QJE98554.1]
GH109
  HHL09_04120 [QJE94994.1]
GH127
  HHL09_01545 [QJE94520.1]
GH128
  HHL09_21635 [QJE98272.1]
  HHL09_19755 [QJE97925.1]
GH130
  HHL09_04900 [QJE95136.1]
  HHL09_04750 [QJE99195.1]
GH136
  HHL09_06530 [QJE95450.1]
GH141
  HHL09_10410 [QJE96179.1]
GH146
  HHL09_13540 [QJE96762.1]
GH148
  HHL09_12480 [QJE96564.1]
GH171
  HHL09_19105 [QJE97800.1]
GH172
  HHL09_23865 [QJE98689.1]
  HHL09_04820 [QJE95120.1]
GH177
  HHL09_12855 [QJE96635.1]
  HHL09_18395 [QJE97665.1]
GH186
  HHL09_23580 [QJE98638.1]
  HHL09_21375 [QJE98224.1]
GH195
  HHL09_24725 [QJE98847.1]
  HHL09_16620 [QJE97342.1]
GHnc
  HHL09_19485 [QJE97874.1]
  HHL09_01610 [QJE94220.1]
  HHL09_13680 [QJE96789.1]
  HHL09_23390 [QJE98600.1]
GT1
  HHL09_15130 (fragment) [QJE97062.1]
  HHL09_23710 [QJE98662.1]
  HHL09_15135 (fragment) [QJE97063.1]
GT2
  HHL09_24675 [QJE98838.1]
  HHL09_15185 [QJE97073.1]
  HHL09_14715 [QJE96986.1]
  HHL09_15150 [QJE97066.1]
  HHL09_24275 [QJE98763.1]
  HHL09_23570 (MdoH) [QJE98636.1]
  HHL09_00270 [QJE94283.1]
  HHL09_00280 [QJE94285.1]
  HHL09_00335 [QJE94294.1]
  HHL09_11995 [QJE96473.1]
  HHL09_06710 [QJE95484.1]
  HHL09_00245 [QJE94278.1]
  HHL09_15145 [QJE97065.1]
  HHL09_17380 [QJE97481.1]
  HHL09_14625 [QJE96969.1]
  HHL09_14710 [QJE96985.1]
  HHL09_10315 [QJE96161.1]
GT2+GT2
  HHL09_24280 [QJE98764.1]
GT4
  HHL09_00315 [QJE99153.1]
  HHL09_11460 [QJE96375.1]
  HHL09_17105 [QJE97430.1]
  HHL09_14590 [QJE96963.1]
  HHL09_15160 [QJE97068.1]
  HHL09_14675 [QJE96979.1]
  HHL09_00250 [QJE94279.1]
  HHL09_06140 [QJE95376.1]
  HHL09_00325 [QJE94293.1]
  HHL09_00285 [QJE94286.1]
  HHL09_00380 [QJE94302.1]
  HHL09_14615 [QJE96968.1]
  HHL09_18930 [QJE97766.1]
  HHL09_04745 [QJE95108.1]
  HHL09_14690 [QJE96982.1]
  HHL09_00300 [QJE94289.1]
  HHL09_14595 [QJE96964.1]
  HHL09_01615 [QJE94532.1]
  HHL09_23010 [QJE98533.1]
  HHL09_14665 [QJE96977.1]
  HHL09_00320 [QJE94292.1]
  HHL09_05165 [QJE95188.1]
  HHL09_14635 [QJE96971.1]
  HHL09_14680 [QJE96980.1]
GT4+GT4
  HHL09_21675 [QJE98278.1]
GT5
  HHL09_06740 [QJE95490.1]
  HHL09_16685 [QJE99297.1]
GT11
  HHL09_25145 [QJE98924.1]
  HHL09_14695 [QJE96983.1]
GT19
  HHL09_19415 (LpxB) [QJE97861.1]
GT25
  HHL09_13735 [QJE96798.1]
GT26
  HHL09_14550 [QJE96955.1]
GT28
  HHL09_22605 [QJE98456.1]
  HHL09_06915 (MurG) [QJE95525.1]
GT30
  HHL09_22580 [QJE98451.1]
GT35
  HHL09_14120 (GlgP) [QJE96872.1]
  HHL09_07815 [QJE95694.1]
GT51
  HHL09_18665 [QJE97718.1]
  HHL09_18300 [QJE97646.1]
  HHL09_18660 (fragment) [QJE97717.1]
  HHL09_13625 (PbpC) [QJE96778.1]
GT81
  HHL09_00055 (fragment) [QJE94240.1]
GT119
  HHL09_17350 [QJE97475.1]
  HHL09_02815 [QJE94754.1]
PL4
  HHL09_23155 [QJE98555.1]
PL9
  HHL09_13470 [QJE96748.1]
PL10
  HHL09_24995 (PelA) [QJE98898.1]
PL11
  HHL09_11465 [QJE99250.1]
  HHL09_23885 [QJE98692.1]
PL35
  HHL09_06645 [QJE95471.1]
PL42
  HHL09_22945 [QJE98521.1]
CE2
  HHL09_11180 [QJE96323.1]
CE4
  HHL09_08090 [QJE99219.1]
  HHL09_06720 [QJE95486.1]
CE6
  HHL09_12515 [QJE96571.1]
CE9
  HHL09_07330 (NagA) [QJE95607.1]
CE11
  HHL09_10295 [QJE96158.1]
CE12
  HHL09_17160 [QJE97440.1]
CE15
  HHL09_24025 [QJE99371.1]
CE19
  HHL09_12775 [QJE96621.1]
CE20
  HHL09_06610 [QJE95465.1]
  HHL09_25230 [QJE98941.1]
  HHL09_05665 [QJE95284.1]
CEnc
  HHL09_13480 [QJE96750.1]
  HHL09_23780 [QJE98674.1]
CBM6
  HHL09_15320 [QJE97098.1]
CBM13
  HHL09_14210 [QJE96889.1]
CBM13+CBM13
  HHL09_08375 [QJE95801.1]
CBM13+CBMnc
  HHL09_24010 [QJE98715.1]
CBM32
  HHL09_16105 [QJE97246.1]
  HHL09_16045 [QJE97235.1]
  HHL09_24810 [QJE98862.1]
  HHL09_17265 [QJE97459.1]
CBM32+CBM32+CBM32+CBM32
  HHL09_24465 [QJE98797.1]
CBM32+GH95
  HHL09_11315 [QJE96348.1]
CBM38
  HHL09_08130 [QJE95753.1]
  HHL09_20960 [QJE98150.1]
CBM38+GH32
  HHL09_01480 [QJE94510.1]
  HHL09_04815 [QJE95119.1]
  HHL09_21475 [QJE98243.1]
CBM42
  HHL09_21760 [QJE98293.1]
CBM47
  HHL09_11715 [QJE96421.1]
CBM48+GH13
  HHL09_07825 (GlgX) [QJE95696.1]
  HHL09_23765 [QJE98671.1]
  HHL09_16690 [QJE97354.1]
CBM50
  HHL09_05650 [QJE95281.1]
  HHL09_00105 [QJE94250.1]
CBM50+CBM50
  HHL09_03095 [QJE94805.1]
  HHL09_23650 [QJE98651.1]
  HHL09_17345 [QJE97474.1]
CBM51+GH110
  HHL09_12920 [QJE96647.1]
CBM51+GH36
  HHL09_00665 [QJE94356.1]
CBM51+GH97
  HHL09_23440 [QJE98610.1]
CBM57+CBMnc+CBM57
  HHL09_15190 [QJE97074.1]
CBM62+CBM62+GH85
  HHL09_14220 [QJE96891.1]
CBM66
  HHL09_06980 [QJE95537.1]
CBM66+GH43
  HHL09_11815 [QJE96440.1]
CBM67
  HHL09_06770 [QJE95496.1]
  HHL09_16435 [QJE97307.1]
  HHL09_06775 [QJE95497.1]
CBM85+GH10
  HHL09_24870 [QJE98874.1]
CBM96
  HHL09_11480 [QJE96378.1]
CBM96+CBM96
  HHL09_24760 [QJE98854.1]
CBM108
  HHL09_25220 [QJE98939.1]
  HHL09_25210 (fragment) [QJE98937.1]
  HHL09_17875 [QJE97570.1]
  HHL09_18085 [QJE97604.1]
  HHL09_21170 [QJE98190.1]
CBM108+CBM108
  HHL09_13950 [QJE96840.1]
CBMnc
  HHL09_19560 [QJE97889.1]
  HHL09_06535 [QJE95451.1]
  HHL09_13025 [QJE96667.1]
  HHL09_07805 [QJE95692.1]